Organism: Arachis duranensis
Source: PlantRegMap
Method: promoter motif matches that lie in conserved elements or pass the FunTFBS conservation filter

Targets with a functional binding site (FunTFBS) (19):
Aradu.0KF8R Aradu.251QA Aradu.3IN9Q Aradu.3R7A3 Aradu.71KHE Aradu.A7WPS Aradu.B2N8Q Aradu.CII5A Aradu.FE01A Aradu.FS97R Aradu.G8EKB Aradu.K3K6M Aradu.MW1NF Aradu.QXQ1E Aradu.SR42N Aradu.TA471 Aradu.V7KHD Aradu.V7KPZ Aradu.YR0IE

Targets with a motif in a conserved element (173):
Aradu.03YNZ, Aradu.073JP, Aradu.0D4S6, Aradu.0J9SH, Aradu.0M33I, Aradu.0QJ0H, Aradu.0R425, Aradu.1E08A, Aradu.1HQ4L, Aradu.1N9W3, Aradu.1U4AG, Aradu.1X5UR, Aradu.1ZB11, Aradu.215DG, Aradu.22647, Aradu.25NRX, Aradu.28UGC, Aradu.29H1P, Aradu.2R68R, Aradu.2W9TG, Aradu.356M1, Aradu.36PEF, Aradu.3EE99, Aradu.3Y26A, Aradu.42J3J,
Aradu.45B7A, Aradu.4G0ZP, Aradu.55BLM, Aradu.55ME1, Aradu.56ZRQ, Aradu.570RS, Aradu.5A3J5, Aradu.5FR90, Aradu.5JF96, Aradu.5N1W2, Aradu.64HDX, Aradu.68033, Aradu.6X89B, Aradu.6ZC1D, Aradu.7H4PH, Aradu.7JY58, Aradu.81GPB, Aradu.8B0A9, Aradu.8G4CQ, Aradu.8H2B0, Aradu.8H50S, Aradu.93CE1, Aradu.93YSZ, Aradu.95TME, Aradu.9B02D,
Aradu.9SR9S, Aradu.A2CMF, Aradu.A3F42, Aradu.A4QZ4, Aradu.AK8B2, Aradu.B3VU2, Aradu.BGP6I, Aradu.BI6TR, Aradu.C0433, Aradu.C8NLV, Aradu.C94VY, Aradu.C9E56, Aradu.CX56M, Aradu.D000B, Aradu.D36RX, Aradu.D5BDB, Aradu.D5VFR, Aradu.DES3N, Aradu.DIF7F, Aradu.DK68U, Aradu.DS1CL, Aradu.E9JFH, Aradu.EC2U8, Aradu.EFH8P, Aradu.ET8VH,
Aradu.EXV44, Aradu.EZ25P, Aradu.F2AKD, Aradu.F40D1, Aradu.F48KW, Aradu.F8PBT, Aradu.FJ32V, Aradu.FT4US, Aradu.FTW0W, Aradu.G4NCZ, Aradu.GB953, Aradu.GII5H, Aradu.GL2DQ, Aradu.GYY4U, Aradu.H3G7C, Aradu.H3SGP, Aradu.H7LRA, Aradu.HA2KM, Aradu.HN9IT, Aradu.HP1PT, Aradu.HU4L8, Aradu.IC7S4, Aradu.J3LFY, Aradu.JCH8S, Aradu.JF030,
Aradu.JYB7T, Aradu.K5PGN, Aradu.K8BR4, Aradu.KC3K1, Aradu.KD7QN, Aradu.KDU2F, Aradu.KH7TI, Aradu.KMX1K, Aradu.KS2FL, Aradu.L2J91, Aradu.L5P06, Aradu.L6509, Aradu.LBJ9G, Aradu.N0B1Y, Aradu.N0WEE, Aradu.N1KEX, Aradu.N4B3B, Aradu.N5GRN, Aradu.NN022, Aradu.NUY55, Aradu.NW6D6, Aradu.P7XGK, Aradu.P92VH, Aradu.P9PLF, Aradu.PJ23Y,
Aradu.Q3KFX, Aradu.Q5BZB, Aradu.Q5HYL, Aradu.R0TBT, Aradu.R5JJ9, Aradu.RP61F, Aradu.RZ8EC, Aradu.S1C9T, Aradu.S89WL, Aradu.SKS95, Aradu.SL6TQ, Aradu.SQT0N, Aradu.SV4JZ, Aradu.T56PP, Aradu.TN7XF, Aradu.TRH94, Aradu.TY7A4, Aradu.TZS3T, Aradu.U2I8E, Aradu.U3X2M, Aradu.U6HMB, Aradu.UP3E6, Aradu.UR6GE, Aradu.UW32B, Aradu.V1MDS,
Aradu.V20DR, Aradu.V220X, Aradu.V7R89, Aradu.V9D7S, Aradu.VI1R5, Aradu.VT3C0, Aradu.VT50X, Aradu.W9VCT, Aradu.WDS9Z, Aradu.WJ2ZP, Aradu.WP4QF, Aradu.X1W4U, Aradu.X4EEU, Aradu.XE4CL, Aradu.XT75Q, Aradu.XZ249, Aradu.Y1DM8, Aradu.Y5Z1I, Aradu.YJ28C, Aradu.YR7RF, Aradu.Z0P7B, Aradu.ZFA07, Aradu.ZX8II

Regulon: Aradu.F48KW targets
